L-threonine biosynthesis in Natrinema hispanicum

Class: Amino-acid biosynthesis. Proteins placed by automatic annotation (unreviewed entries).

Sub-pathway: L-threonine from L-aspartate
Step 1 of 5: aspartate kinase (EC 2.7.2.4). Genes: SAMN04488694_10613 (A0A1I0DXY3)
  L-aspartate + ATP = 4-phospho-L-aspartate + ADP [RHEA:23776]
Step 4 of 5: homoserine kinase (EC 2.7.1.39). Genes: thrB (SAMN04488694_102341, A0A1I0AEH7)
  L-homoserine + ATP = O-phospho-L-homoserine + ADP + H(+) [RHEA:13985]

Not placed at a step:
Other members. Genes: SAMN04488694_11150 (A0A1G6R2A0), SAMN04488694_10352 (A0A1G6TNB8)
